Organism: Runella rosea. Proteins placed by automatic annotation (unreviewed entries).

Member: UDP-glucose 4-epimerase (EC 5.1.3.2). Genes: galE (DR864_20585, A0A344TMV3)
  UDP-alpha-D-glucose = UDP-alpha-D-galactose [RHEA:22168]

Pathway: galactose metabolism (carbohydrate metabolism) in Runella rosea.
